Organism: Mus musculus (translated from human by orthology)

Regulation collected from pathway and interaction resources:
Prkcd (Protein kinase C delta type) activates [this gene product] [PhosphoSite, SIGNOR, iPTMnet; PMID 18227431]
Signalling regulators without a cited paper, each acts on [this gene product]: Prkaca [PhosphoSite, iPTMnet]
Ar (Androgen receptor) regulates transcription of [this gene product] [HTRIdb; PMID 20610535]
Ctnnb1 (Catenin beta-1) represses transcription of [this gene product] [TFactS; PMID 16959035]
Elk1 (ETS domain-containing protein Elk-1) induces transcription of [this gene product] [ExTRI, NTNU.Curated, TRRUST, DoRothEA confidence D; PMID 19536094]
Esrra (Steroid hormone receptor ERR1) induces transcription of [this gene product] [ARACNe-GTEx, ExTRI, NTNU.Curated, TRRUST, DoRothEA confidence D; PMID 19536094]
Phosphorylation at Ser31 by Prkcd [PhosphoSite]; Prkaca [PhosphoSite]
Phosphorylation at Thr186 by Prkcd [PhosphoSite]; Prkaca [PhosphoSite]
Phosphorylation at Thr230 by Prkcd [SIGNOR; PMID 18227431]
Phosphorylation at Ser281 by Prkcd [PhosphoSite]
Binding partners, no direction known: Ar [HPRD, SPIKE; PMID 10903152, 16713569]; Fadd [HINT, HPRD, InnateDB, Lit-BM-17, Wang; PMID 11376335, 11753396, 15302871]; Nr3c1 [HPRD, Lit-BM-17; PMID 10903152, 12099703]; Tnfrsf10b [HPRD, Lit-BM-17, Wang; PMID 11376335]

Target: Dap3
Identifier: Q9ER88
Protein name: Small ribosomal subunit protein mS29